# RNA processing > RNA homeostasis > Exon Junction complex (EJC) > core components

Organism: Lotus japonicus
Source: MapMan bin assignment (MapMan store resource 543)

RNA processing > RNA homeostasis > Exon Junction complex (EJC) > core components > helicase component eIF4A3 (1):
- lotjagi6g1v0242500

RNA processing > RNA homeostasis > Exon Junction complex (EJC) > core components > component Magoh (2):
lotjagi3g1v0068100, lotjagi3g1v0551700

RNA processing > RNA homeostasis > Exon Junction complex (EJC) > core components > component Y14 (1):
lotjagi2g1v0443800

RNA processing > RNA homeostasis > Exon Junction complex (EJC) > core components > component CASC3 (2):
lotjagi3g1v0015400, lotjagi3g1v0361900

Identifier: 16.4.5.1
Parent bin: RNA processing > RNA homeostasis > Exon Junction complex (EJC)
Child terms with annotated genes: RNA processing > RNA homeostasis > Exon Junction complex (EJC) > core components > helicase component eIF4A3 (1); RNA processing > RNA homeostasis > Exon Junction complex (EJC) > core components > component Magoh (2); RNA processing > RNA homeostasis > Exon Junction complex (EJC) > core components > component Y14 (1); RNA processing > RNA homeostasis > Exon Junction complex (EJC) > core components > component CASC3 (2)
